Organism: Lotus japonicus
Source: MapMan bin assignment (PLAZA 5.0)

Genes assigned to this bin (3):
- Lj1g0001287
- Lj2g0001465
- Lj4g0027698

MapMan bin: Protein biosynthesis > ribosome biogenesis > small ribosomal subunit (SSU) > SSU proteome > component RPS2
Identifier: 17.1.3.1.2
Parent bin: Protein biosynthesis > ribosome biogenesis > small ribosomal subunit (SSU) > SSU proteome
